Cell cycle - yeast - Colletotrichum lupini
KEGG pathway clup04111
Organism: Colletotrichum lupini (Eukaryotes > Fungi > Ascomycetes > Sordariomycetes)
Genes are placed on KEGG's reference pathway by orthology. The organism may not use every step.
Only part of this genome's gene assignments is listed here.
Class: Cellular Processes > Cell growth and death

[Interactions and regulation (reference wiring, genes placed by orthology)]
- CLUP02_03553 [RBX1] inhibits CLUP02_05401 [CDC6] by ubiquitination.
- CLUP02_05401 [CDC6] binds CLUP02_00736 [ORC5].
- CLUP02_00736 [ORC5] binds CLUP02_08161 [MCM5] group (CLUP02_08161 [MCM5], CLUP02_05241 [MCM7], CLUP02_05747 [MCM4], CLUP02_10177 [MCM2], CLUP02_14859 [MCM3], CLUP02_15480 [MCM6]).
- CLUP02_05813 [BUB1] activates CLUP02_13580 [CDC20] by phosphorylation.
- CLUP02_13580 [CDC20] activates CLUP02_13580 [CDC20].
- CLUP02_13580 [CDC20] inhibits the complex of CLUP02_06039 [APC2] group (CLUP02_06039 [APC2], CLUP02_03777 [APC4], CLUP02_14736 [APC5], CLUP02_07756 [APC6]) + CLUP02_13580 [CDC20].
- CLUP02_00365 [CDC28] acts indirectly on CLUP02_00372 [PCL1].
- CLUP02_00365 [CDC28] activates CLUP02_05401 [CDC6] by phosphorylation.
- CLUP02_11856 [MIH1] activates CLUP02_00365 [CDC28] by dephosphorylation.
- CLUP02_03331 [ESP1] inhibits CLUP02_05671 [SCC1].
- CLUP02_07036 [CDC7] activates CLUP02_08161 [MCM5] group by phosphorylation.
- CLUP02_03553 [RBX1] inhibits CLUP02_10690 [SWE1] by ubiquitination.
- CLUP02_10690 [SWE1] inhibits CLUP02_00365 [CDC28] by phosphorylation.
- CLUP02_01419 [PRMT5] inhibits CLUP02_10690 [SWE1] by phosphorylation.
- CLUP02_08850 [DBF2] activates CLUP02_06004 [CDC14] by phosphorylation.

[Genes]
- CLUP02_05813: uncharacterized protein [K02178; EC 2.7.11.1]
- CLUP02_08161: MCM2/3/5 family protein [K02209; EC 5.6.2.3]
- CLUP02_05241: MCM2/3/5 family protein [K02210; EC 5.6.2.3]
- CLUP02_05747: MCM2/3/5 family protein [K02212; EC 5.6.2.3]
- CLUP02_05401: cell division control protein [K02213]
- CLUP02_07036: uncharacterized protein [K02214; EC 2.7.11.1]
- CLUP02_13958: uncharacterized protein [K02216; EC 2.7.11.1]
- CLUP02_03331: peptidase family C50 [K02365; EC 3.4.22.49]
- CLUP02_01419: PRMT5 arginine-N-methyltransferase [K02516; EC 2.1.1.320]
- CLUP02_10177: MCM2/3/5 family protein [K02540; EC 5.6.2.3]
- CLUP02_14859: MCM2/3/5 family protein [K02541; EC 5.6.2.3]
- CLUP02_15480: MCM2/3/5 family protein [K02542; EC 5.6.2.3]
- CLUP02_11856: rhodanese-like domain-containing protein [K02555; EC 3.1.3.48]
- CLUP02_00736: origin recognition complex subunit Orc5 [K02607]
- CLUP02_13765: repair protein Rad1/Rec1/Rad17 [K02830; EC 3.1.11.2]
- CLUP02_10690: uncharacterized protein [K03114; EC 2.7.11.1]
- CLUP02_06039: Cullin family protein [K03349]
- CLUP02_03777: anaphase-promoting complex component Cut20/Apc4 [K03351]
- CLUP02_14736: anaphase-promoting complex protein [K03352]
- CLUP02_07756: tetratricopeptide [K03353]
- CLUP02_13580: WD repeat domain-containing protein [K03363]
- CLUP02_03553: E3 ubiquitin-protein ligase RBX1 [K03868; EC 2.3.2.32]
- CLUP02_06223: mitogen-activated protein kinase [K04371; EC 2.7.11.24]
- CLUP02_15252: serine/threonine-protein phosphatase PP2A catalytic subunit [K04382; EC 3.1.3.16]
- CLUP02_00365: cell division control protein 2 [K04563; EC 2.7.11.22]
- CLUP02_06004: dual specificity phosphatase [K06639; EC 3.1.3.16, 3.1.3.48]
- CLUP02_11306: uncharacterized protein [K06647]
- CLUP02_00372: cyclin [K06656]
- CLUP02_05671: uncharacterized protein [K06670]
- CLUP02_08850: uncharacterized protein [K06684; EC 2.7.11.-]
- CLUP02_12265: uncharacterized protein [K08866; EC 2.7.12.1]
- CLUP02_10446: MRC1-like domain-containing protein [K11272]
- CLUP02_10293: uncharacterized protein [K18669; EC 2.7.12.1]
